Pathway: Polyketide sugar unit biosynthesis - Paenarthrobacter ureafaciens
KEGG pathway pue00523
Organism: Paenarthrobacter ureafaciens (Prokaryotes > Bacteria > Actinomycetota > Paenarthrobacter)
Projected from a reference pathway through KEGG orthologs, so not all of it need apply to this organism.
Class: Metabolism > Metabolism of terpenoids and polyketides

[dTDP-L-Rha biosynthesis, Glc-1P => dTDP-L-Rha (module M00793, complete in this genome)]
(1) D-Glucose 1-phosphate => dTDP-glucose. dTTP + D-Glucose 1-phosphate <=> Diphosphate + dTDP-glucose (R02328, EC 2.7.7.24). Catalysed by glucose-1-phosphate thymidylyltransferase: rfbA (FV140_10955).
(2) dTDP-glucose => dTDP-4-oxo-6-deoxy-D-glucose. dTDP-glucose <=> dTDP-4-oxo-6-deoxy-D-glucose + H2O (R06513, EC 4.2.1.46). Catalysed by dTDP-glucose 4,6-dehydratase: rfbB (FV140_10950).
(3) dTDP-4-oxo-6-deoxy-D-glucose <=> dTDP-4-dehydro-beta-L-rhamnose (R06514, EC 5.1.3.13). Catalysed by dTDP-4-dehydrorhamnose 3,5-epimerase/reductase: FV140_10945.
(4) dTDP-4-dehydro-beta-L-rhamnose => dTDP-L-rhamnose. dTDP-L-rhamnose + NADP+ <=> dTDP-4-dehydro-beta-L-rhamnose + NADPH + H+ (R02777, EC 1.1.1.133). Catalysed by dTDP-4-dehydrorhamnose 3,5-epimerase/reductase: FV140_10945.

[Modules complete in this genome]
dTDP-L-Rha biosynthesis, Glc-1P => dTDP-L-Rha (M00793)
